# Integrated stress response (ISR) signaling pathway - Macrococcoides caseolyticum
KEGG pathway mcl04156
Organism: Macrococcoides caseolyticum (Prokaryotes > Bacteria > Bacilli > Macrococcoides)
Genes are placed on KEGG's reference pathway by orthology. The organism may not use every step.
Class: Cellular Processes > Cell growth and death

Genes:
- MCCL_tRNA20: tRNA-Met [K14230]
- MCCL_tRNA32: tRNA-Met [K14230]
- MCCL_tRNA34: tRNA-Met [K14230]
- MCCL_tRNA35: tRNA-Met [K14230]
- dnaK (MCCL_1232): chaperone protein DnaK [K04043]
- groEL (MCCL_1710): chaperonin GroEL protein [K04077; EC 5.6.1.7]
